Organism: Zea mays CML333
Source: MaizeGDB_E2P2_CML333 E2P2 pathway table (computationally predicted pathway/genome database)

Reactions in order:
1. Cd2+ [in] + ATP [in] + H2O [in] => Cd2+ [out] + ADP [in] + phosphate [in] + H+ [in] (EC 7.2.2.21)
   enzyme: Cd(2+)-exporting ATPase, encoded by Zm00026ab095360, Zm00026ab095370, Zm00026ab229420, Zm00026ab306900

Genes (4): Zm00026ab095360, Zm00026ab095370, Zm00026ab229420, Zm00026ab306900

Pathway name: cadmium transport I

Identifier: PWY-6213
Pathway class: Transport
Evidence in the reference record: experimental
References: PMID 15013746

Summary (from the reference record of this pathway):
Note: The existence of this pathway has been computationally predicted in more than one plant species. The set of predicted target species can be identified by clicking on the computer icon in the upper right corner of the pathway page and reading the CURATOR11 references. Preliminary reviews by PMN curators, based on various criteria, indicate that the pathway might be relevant in the predicted target species. Nevertheless, experimental evidence to support the existence of this pathway in these species was not found through a literature scan. Summary from MetaCyc: Heavy metal transporters are involved acquisition and compartmentation, metal absorption and detoxication. In food crops and economically important plants the excess accumulation of heavy metals is a severe problem and affects yields. On the other hand plants are used to remove excess metal contamination from soils in a process called bioremediation [PMID 15013746]. This pathway describes the transporter involved in the transport of Cd2+.
